# Phytohormone action > salicylic acid > biosynthesis

Organism: Carpinus fangiana
Source: MapMan bin assignment (PLAZA 5.0)

Phytohormone action > salicylic acid > biosynthesis > isochorismate synthase (1):
- Cfa018984

Identifier: 11.8.1
Parent bin: Phytohormone action > salicylic acid
Child terms with annotated genes: Phytohormone action > salicylic acid > biosynthesis > isochorismate synthase (1)
